A KEGG organism pathway
Organism: Spathaspora passalidarum (Eukaryotes > Fungi > Ascomycetes > Pichiomycetes)
Derived from the reference map by orthology, which does not show that the pathway is active here.

Reaction sequence 1:
1) Dolichyl phosphate => N-Acetyl-D-glucosaminyldiphosphodolichol. UDP-N-acetyl-alpha-D-glucosamine + Dolichyl phosphate <=> UMP + N-Acetyl-D-glucosaminyldiphosphodolichol (R05969, EC 2.7.8.15). Catalysed by UDP-N-acetylglucosamine--dolichyl-phosphate N-acetylglucosaminephosphotransferase: SPAPADRAFT_60327.
2) N-Acetyl-D-glucosaminyldiphosphodolichol => N,N'-Chitobiosyldiphosphodolichol. UDP-N-acetyl-D-glucosamine + N-Acetyl-D-glucosaminyldiphosphodolichol <=> UDP + N,N'-Chitobiosyldiphosphodolichol (R05970, EC 2.4.1.141). Catalysed by beta-1,4-N-acetylglucosaminyltransferase: SPAPADRAFT_47829; beta-1,4-N-acetylglucosaminyltransferase: SPAPADRAFT_70717.
3) N,N'-Chitobiosyldiphosphodolichol => (GlcNAc)2 (Man)1 (PP-Dol)1. GDP-D-mannose + N,N'-Chitobiosyldiphosphodolichol <=> GDP + G00003 (R05972, EC 2.4.1.142). Catalysed by beta-1,4-mannosyltransferase: SPAPADRAFT_58808.
4) (GlcNAc)2 (Man)1 (PP-Dol)1 => (GlcNAc)2 (Man)2 (PP-Dol)1. GDP-D-mannose + G00003 <=> GDP + G00004 (R05973, EC 2.4.1.132). Catalysed by alpha-1,3/alpha-1,6-mannosyltransferase: SPAPADRAFT_52552.
5) (GlcNAc)2 (Man)2 (PP-Dol)1 => (GlcNAc)2 (Man)3 (PP-Dol)1. GDP-D-mannose + G00004 <=> GDP + G00005 (R06238, EC 2.4.1.257). Catalysed by alpha-1,3/alpha-1,6-mannosyltransferase: SPAPADRAFT_52552.
6) (GlcNAc)2 (Man)3 (PP-Dol)1 => (GlcNAc)2 (Man)4 (PP-Dol)1. G00005 + GDP-D-mannose <=> G10526 + GDP (R06127, EC 2.4.1.131). Catalysed by alpha-1,2-mannosyltransferase: SPAPADRAFT_63299.
7) (GlcNAc)2 (Man)4 (PP-Dol)1 => (GlcNAc)2 (Man)5 (PP-Dol)1. G10526 + GDP-D-mannose <=> G00006 + GDP (R06128, EC 2.4.1.131). Catalysed by alpha-1,2-mannosyltransferase: SPAPADRAFT_63299.
8) (GlcNAc)2 (Man)5 (PP-Dol)1 => (GlcNAc)2 (Man)6 (PP-Dol)1. Dolichyl phosphate D-mannose + G00006 <=> Dolichyl phosphate + G10595 (R06258, EC 2.4.1.258). Catalysed by alpha-1,3-mannosyltransferase: SPAPADRAFT_63313.
9) (GlcNAc)2 (Man)6 (PP-Dol)1 => (GlcNAc)2 (Man)7 (PP-Dol)1. Dolichyl phosphate D-mannose + G10595 <=> Dolichyl phosphate + G10596 (R06259, EC 2.4.1.259). Catalysed by alpha-1,2-mannosyltransferase: SPAPADRAFT_62874.
10) (GlcNAc)2 (Man)7 (PP-Dol)1 => (GlcNAc)2 (Man)8 (PP-Dol)1. Dolichyl phosphate D-mannose + G10596 <=> Dolichyl phosphate + G10597 (R06260, EC 2.4.1.260). Catalysed by alpha-1,6-mannosyltransferase: SPAPADRAFT_63472.
11) (GlcNAc)2 (Man)8 (PP-Dol)1 => (GlcNAc)2 (Man)9 (PP-Dol)1. Dolichyl phosphate D-mannose + G10597 <=> Dolichyl phosphate + G00007 (R06261, EC 2.4.1.261). Catalysed by alpha-1,2-mannosyltransferase: SPAPADRAFT_62874.
12) From the substrate of step 1: Dolichyl phosphate => Dolichyl beta-D-glucosyl phosphate. UDP-glucose + Dolichyl phosphate <=> UDP + Dolichyl beta-D-glucosyl phosphate (R01005, EC 2.4.1.117). Catalysed by dolichyl-phosphate beta-glucosyltransferase: SPAPADRAFT_59839.
13) Dolichyl beta-D-glucosyl phosphate + (GlcNAc)2 (Man)9 (PP-Dol)1 => (Glc)1 (GlcNAc)2 (Man)9 (PP-Dol)1. Dolichyl D-glucosyl phosphate + G00007 <=> Dolichyl phosphate + G10598 (R06262, EC 2.4.1.267). Catalysed by alpha-1,3-glucosyltransferase: SPAPADRAFT_59537.
14) (Glc)1 (GlcNAc)2 (Man)9 (PP-Dol)1 => (Glc)2 (GlcNAc)2 (Man)9 (PP-Dol)1. Dolichyl D-glucosyl phosphate + G10598 <=> Dolichyl phosphate + G10599 (R06263, EC 2.4.1.265). Catalysed by alpha-1,3-glucosyltransferase: SPAPADRAFT_56290.
15) (Glc)2 (GlcNAc)2 (Man)9 (PP-Dol)1 => (Glc)3 (GlcNAc)2 (Man)9 (PP-Dol)1. Dolichyl D-glucosyl phosphate + G10599 <=> Dolichyl phosphate + G00008 (R06264, EC 2.4.1.256). Catalysed by alpha-1,2-glucosyltransferase: ALG10 (SPAPADRAFT_56279).

Reaction sequence 2 (genes listed for only part of it):
1) (Glc)3 (GlcNAc)2 (Man)9 (Asn)1 => (Glc)2 (GlcNAc)2 (Man)9 (Asn)1. H2O + G00009 <=> beta-D-Glucose + G00171 (R05979, EC 3.2.1.106). Catalysed by mannosyl-oligosaccharide glucosidase: CWH41 (SPAPADRAFT_146978).
2) (Glc)2 (GlcNAc)2 (Man)9 (Asn)1 => (Glc)1 (GlcNAc)2 (Man)9 (Asn)1. H2O + G00171 <=> D-Glucose + G00010 (R05980, EC 3.2.1.207). Catalysed by mannosyl-oligosaccharide alpha-1,3-glucosidase: SPAPADRAFT_55511.
3) (Glc)1 (GlcNAc)2 (Man)9 (Asn)1 => (GlcNAc)2 (Man)9 (Asn)1. H2O + G00010 <=> D-Glucose + G00011 (R05981, EC 3.2.1.207). Catalysed by mannosyl-oligosaccharide alpha-1,3-glucosidase: SPAPADRAFT_55511.
4) (GlcNAc)2 (Man)9 (Asn)1 => (GlcNAc)2 (Man)8 (Asn)1. H2O + G00011 <=> D-Mannose + G10694 (R06722, EC 3.2.1.209). Catalysed by endoplasmic reticulum Man9GlcNAc2 1,2-alpha-mannosidase: MNS1.1 (SPAPADRAFT_57837).
5) (GlcNAc)2 (Man)8 (Asn)1 => (GlcNAc)2 (Man)5 (Asn)1. Reaction R12479. No gene is listed for this step.

Further reactions:
(Glc)3 (GlcNAc)2 (Man)9 (PP-Dol)1 + Protein asparagine => Dolichyl diphosphate + (Glc)3 (GlcNAc)2 (Man)9 (Asn)1. Protein asparagine + G00008 <=> Dolichyl diphosphate + G00009 (R05976, EC 2.4.99.18). Catalysed by dolichyl-diphosphooligosaccharide---protein glycosyltransferase: SPAPADRAFT_60570; dolichyl-diphosphooligosaccharide---protein glycosyltransferase subunit 1 (ribophorin I): SPAPADRAFT_61826; dolichyl-diphosphooligosaccharide---protein glycosyltransferase subunit 2 (ribophorin II): SPAPADRAFT_58049; dolichyl-diphosphooligosaccharide---protein glycosyltransferase subunit DAD1/OST2: SPAPADRAFT_60106; dolichyl-diphosphooligosaccharide---protein glycosyltransferase subunit 3/6: SPAPADRAFT_63047, SPAPADRAFT_62344; dolichyl-diphosphooligosaccharide---protein glycosyltransferase subunit DDOST/WBP1: SPAPADRAFT_58463.
Dolichol => Dolichyl phosphate. CTP + Dolichol <=> CDP + Dolichyl phosphate (R01018, EC 2.7.1.108). Catalysed by dolichol kinase: SPAPADRAFT_62074.
GDP-mannose + Dolichyl phosphate => Dolichyl phosphate D-mannose. GDP-mannose + Dolichyl phosphate <=> GDP + Dolichyl phosphate D-mannose (R01009, EC 2.4.1.83). Catalysed by dolichol-phosphate mannosyltransferase: SPAPADRAFT_62758; dolichol phosphate-mannose biosynthesis regulatory protein: SPAPADRAFT_143640; dolichol-phosphate mannosyltransferase subunit 3: SPAPADRAFT_131507.
Dolichyl diphosphate => Dolichyl phosphate. Dolichyl diphosphate + H2O <=> Dolichyl phosphate + Orthophosphate (R01004, EC 3.6.1.43). Catalysed by dolichyldiphosphatase: SPAPADRAFT_130821.
Polyprenol => Dolichol. Dolichol + NADP+ <=> Polyprenol + NADPH + H+ (R12299, EC 1.3.1.94). Catalysed by 3-oxo-5-alpha-steroid 4-dehydrogenase 3 / polyprenol reductase: SPAPADRAFT_60183.
ditrans,polycis-Polyprenal => Dolichal. Dolichal + NADP+ <=> ditrans,polycis-Polyprenal + NADPH + H+ (R13444, EC 1.3.1.94). Catalysed by 3-oxo-5-alpha-steroid 4-dehydrogenase 3 / polyprenol reductase: SPAPADRAFT_60183.

Name of this pathway: N-Glycan biosynthesis - Spathaspora passalidarum
KEGG pathway spaa00510
Class: Metabolism > Glycan biosynthesis and metabolism

Modules complete in this genome:
N-glycan precursor biosynthesis (M00055)
N-glycosylation by oligosaccharyltransferase (M00072)
